Enzyme: Wnk2
Organism: Rattus norvegicus (translated from human by orthology)
Modification: phosphorylation

Substrates and sites (the sources may list a subunit or partner of the modifying enzyme):
- Stk39: Thr363 [PhosphoSite]; Ser380 [PhosphoSite]
- Wnk1: Ser382 [PhosphoSite, SIGNOR, Sparser; PMID 22032326]